Pathway: Taurine and hypotaurine metabolism - Vitreoscilla stercoraria
KEGG pathway vst00430
Organism: Vitreoscilla stercoraria (Prokaryotes > Bacteria > Betaproteobacteria > Vitreoscilla)
The steps and any description are KEGG's general ones. This genome's genes are matched to them by orthology.
Class: Metabolism > Metabolism of other amino acids

Reactions
  2-Oxoglutarate + Taurine => L-Glutamate + Sulfoacetaldehyde. Taurine + 2-Oxoglutarate <=> Sulfoacetaldehyde + L-Glutamate (R01684, EC 2.6.1.55). Catalysed by taurine---2-oxoglutarate transaminase: LVJ81_06890.
  L-Glutamate => 2-Oxoglutarate. L-Glutamate + NAD+ + H2O <=> 2-Oxoglutarate + Ammonia + NADH + H+ (R00243, EC 1.4.1.2). Catalysed by glutamate dehydrogenase: LVJ81_05665.
  Taurine => 5-L-Glutamyl-taurine. (5-L-Glutamyl)-peptide + Taurine <=> Peptide + 5-L-Glutamyl-taurine (R01687, EC 2.3.2.2). Catalysed by gamma-glutamyltranspeptidase / glutathione hydrolase: ggt (LVJ81_11975).
